Pathway: One carbon pool by folate - Legionella fallonii
KEGG pathway lfa00670
Organism: Legionella fallonii (Prokaryotes > Bacteria > other Gammaproteobacteria > Legionella)
The steps and any description are KEGG's general ones. This genome's genes are matched to them by orthology.
Class: Metabolism > Metabolism of cofactors and vitamins

## C1-unit interconversion, prokaryotes (module M00140, partly present)
1) Tetrahydrofolate <=> 5,10-Methylenetetrahydrofolate. 5,10-Methylenetetrahydrofolate + Glycine + H2O <=> Tetrahydrofolate + L-Serine (R00945, EC 2.1.2.1). Catalysed by glycine hydroxymethyltransferase: glyA (LFA_2111).
2) 5,10-Methylenetetrahydrofolate <=> 5,10-Methenyltetrahydrofolate. 5,10-Methylenetetrahydrofolate + NADP+ <=> 5,10-Methenyltetrahydrofolate + NADPH (R01220, EC 1.5.1.5). Catalysed by methylenetetrahydrofolate dehydrogenase (NADP+) / methenyltetrahydrofolate cyclohydrolase: folD (LFA_1243).
3) 5,10-Methenyltetrahydrofolate <=> 10-Formyltetrahydrofolate. 5,10-Methenyltetrahydrofolate + H2O <=> 10-Formyltetrahydrofolate + H+ (R01655, EC 3.5.4.9). Catalysed by methylenetetrahydrofolate dehydrogenase (NADP+) / methenyltetrahydrofolate cyclohydrolase: folD.
4) 10-Formyltetrahydrofolate <=> Tetrahydrofolate. Reaction R00943. No gene is listed for this step.

## Methionine degradation (module M00035, partly present)
1) L-Methionine => S-Adenosyl-L-methionine. Orthophosphate + Diphosphate + S-Adenosyl-L-methionine <=> ATP + L-Methionine + H2O (R00177, EC 2.5.1.6). Catalysed by S-adenosylmethionine synthetase: metK (LFA_2223).
2) S-Adenosyl-L-methionine => S-Adenosyl-L-homocysteine. Reaction R04858. No gene is listed for this step.
3) S-Adenosyl-L-homocysteine => L-Homocysteine. S-Adenosyl-L-homocysteine + H2O <=> Adenosine + L-Homocysteine (R00192, EC 3.13.2.1). Catalysed by adenosylhomocysteinase: LFA_0019, ahcY (LFA_2222).
4) L-Serine + L-Homocysteine => L-Cystathionine. Reaction R01290. No gene is listed for this step.

## Further reactions
* Tetrahydrofolate <=> 5,10-Methylenetetrahydrofolate. [Protein]-S8-aminomethyldihydrolipoyllysine + Tetrahydrofolate <=> Dihydrolipoylprotein + 5,10-Methylenetetrahydrofolate + Ammonia (R04125, EC 2.1.2.10). Catalysed by glycine cleavage system T protein (aminomethyltransferase): gcvT (LFA_0173).
* 5,10-Methylenetetrahydrofolate <=> Dihydrofolate. dUMP + 5,10-Methylenetetrahydrofolate <=> Dihydrofolate + dTMP (R02101, EC 2.1.1.45). Catalysed by thymidylate synthase: thyA (LFA_3600).
* Dihydrofolate <=> Tetrahydrofolate. Tetrahydrofolate + NAD+ <=> Dihydrofolate + NADH + H+ (R00936, EC 1.5.1.3). Catalysed by dihydrofolate reductase: folA (LFA_0311).
* Dihydrofolate <=> Tetrahydrofolate. Tetrahydrofolate + NADP+ <=> Dihydrofolate + NADPH + H+ (R00939, EC 1.5.1.3). Catalysed by dihydrofolate reductase: folA.
* 5,10-Methenyltetrahydrofolate => Folinic acid. Folinic acid <=> 5,10-Methenyltetrahydrofolate + H2O (R02300, EC 2.1.2.10). Catalysed by glycine cleavage system T protein (aminomethyltransferase): gcvT.
* Folinic acid => 5,10-Methenyltetrahydrofolate. ATP + Folinic acid + H+ <=> ADP + Orthophosphate + 5,10-Methenyltetrahydrofolate (R02301, EC 6.3.3.2). Catalysed by 5-formyltetrahydrofolate cyclo-ligase: LFA_3386.
* 5,10-Methenyltetrahydrofolate => Tetrahydrofolate. 5'-Phosphoribosylglycinamide + 5,10-Methenyltetrahydrofolate + H2O <=> 5'-Phosphoribosyl-N-formylglycinamide + Tetrahydrofolate (R04326, EC 2.1.2.2). Catalysed by phosphoribosylglycinamide formyltransferase 1: purN (LFA_1686).
* 10-Formyltetrahydrofolate <=> Tetrahydrofolate. 10-Formyltetrahydrofolate + 5'-Phosphoribosylglycinamide <=> Tetrahydrofolate + 5'-Phosphoribosyl-N-formylglycinamide (R04325, EC 2.1.2.2). Catalysed by phosphoribosylglycinamide formyltransferase 1: purN.
* 10-Formyltetrahydrofolate <=> Tetrahydrofolate. 10-Formyltetrahydrofolate + 1-(5'-Phosphoribosyl)-5-amino-4-imidazolecarboxamide <=> Tetrahydrofolate + 1-(5'-Phosphoribosyl)-5-formamido-4-imidazolecarboxamide (R04560, EC 2.1.2.3). Catalysed by phosphoribosylaminoimidazolecarboxamide formyltransferase / IMP cyclohydrolase: purH (LFA_2662).
* Folate => Tetrahydrofolate. Tetrahydrofolate + 2 NAD+ <=> Folate + 2 NADH + 2 H+ (R00937, EC 1.5.1.3). Catalysed by dihydrofolate reductase: folA.
* Folate => Tetrahydrofolate. Tetrahydrofolate + 2 NADP+ <=> Folate + 2 NADPH + 2 H+ (R00940, EC 1.5.1.3). Catalysed by dihydrofolate reductase: folA.
* Folate <=> Dihydrofolate. Dihydrofolate + NAD+ <=> Folate + NADH + H+ (R02235, EC 1.5.1.3). Catalysed by dihydrofolate reductase: folA.
* Folate <=> Dihydrofolate. Dihydrofolate + NADP+ <=> Folate + NADPH + H+ (R02236, EC 1.5.1.3). Catalysed by dihydrofolate reductase: folA.

## Other genes on the map
* gcvPA (LFA_0171): putative glycine dehydrogenase (decarboxylating) subunit 1 [K00282; EC 1.4.4.2]
* gcvPB (LFA_0169): putative glycine dehydrogenase (decarboxylating) subunit 2 [K00283; EC 1.4.4.2]
* lpd (LFA_1519): lipoamide dehydrogenase, E3 component is part of three enzyme complexes [K00382; EC 1.8.1.4]
* gcvH (LFA_0172): glycine cleavage complex lipoylprotein [K02437]

## Modules complete in this genome
* Glycine cleavage system (M00621)
